Organism: Thermoanaerobacter wiegelii Rt8.B1. Proteins placed by automatic annotation (unreviewed entries).

Sub-pathway: (S)-dihydroorotate from bicarbonate
Step 1 of 3: carbamoyl-phosphate synthase (glutamine-hydrolyzing) (EC 6.3.5.5); glutaminase (EC 3.5.1.2). Genes: carA (Thewi_2509, G2MU09)
  hydrogencarbonate + L-glutamine + 2 ATP + H2O = carbamoyl phosphate + L-glutamate + 2 ADP + phosphate + 2 H(+) [RHEA:18633]
  L-glutamine + H2O = L-glutamate + NH4(+) [RHEA:15889]
Step 1 of 3: carbamoyl-phosphate synthase (glutamine-hydrolyzing) (EC 6.3.5.5); carbamoyl-phosphate synthase (ammonia) (EC 6.3.4.16). Genes: carB (Thewi_2508, G2MU08)
  hydrogencarbonate + L-glutamine + 2 ATP + H2O = carbamoyl phosphate + L-glutamate + 2 ADP + phosphate + 2 H(+) [RHEA:18633]
  hydrogencarbonate + NH4(+) + 2 ATP = carbamoyl phosphate + 2 ADP + phosphate + 2 H(+) [RHEA:18029]
Step 2 of 3: aspartate carbamoyltransferase (EC 2.1.3.2). Genes: pyrB (Thewi_1485, G2MRB0)
  carbamoyl phosphate + L-aspartate = N-carbamoyl-L-aspartate + phosphate + H(+) [RHEA:20013]
Step 3 of 3: dihydroorotase (EC 3.5.2.3). Genes: pyrC (Thewi_1484, G2MRA9)
  (S)-dihydroorotate + H2O = N-carbamoyl-L-aspartate + H(+) [RHEA:24296]

Sub-pathway: orotate from (S)-dihydroorotate (NAD(+) route)
Step 1 of 1: dihydroorotate dehydrogenase (NAD(+)) (EC 1.3.1.14). Genes: pyrD (Thewi_1481, G2MRA6)
  (S)-dihydroorotate + NAD(+) = orotate + NADH + H(+) [RHEA:13513]
  (S)-dihydroorotate + A = orotate + AH2 [RHEA:18073]

Sub-pathway: UMP from orotate
Step 1 of 2: orotate phosphoribosyltransferase (EC 2.4.2.10). Genes: pyrE (Thewi_1480, G2MRA5)
  orotidine 5'-phosphate + diphosphate = orotate + 5-phospho-alpha-D-ribose 1-diphosphate [RHEA:10380]
Step 2 of 2: orotidine-5'-phosphate decarboxylase (EC 4.1.1.23). Genes: pyrF (Thewi_1483, G2MRA8)
  orotidine 5'-phosphate + H(+) = UMP + CO2 [RHEA:11596]

Not placed at a step:
Other members. Genes: pyrK (Thewi_1482, G2MRA7)

Pathway: UMP biosynthesis via de novo pathway (pyrimidine metabolism) in Thermoanaerobacter wiegelii Rt8.B1.
